Clusters of the STRING functional association network
Organism: Ornithorhynchus anatinus
Each line gives the genes, then the name.

F7ALK5_ORNAN, URM1, CTU2, ELP1, ELP2, CTU1, F6W0H7_ORNAN, ELP6, ELP3, K7EGD5_ORNAN -> Elongator holoenzyme complex, and Protein urmylation
F6R8C6_ORNAN, CCDC159, FANCD2OS, F7F8S1_ORNAN, LRRC8D, F7FKJ7_ORNAN, TCIM, F6S7K9_ORNAN, F6T166_ORNAN, HCAR1, HCAR2, F6WEQ2_ORNAN, F7EPM1_ORNAN, F6W3N2_ORNAN, LOC100093025, OR4C15, LOC100681422, OR4S2, LOC100083188, LOC100682242, F6RG57_ORNAN, LOC114807611, CCIN, LOC100092796, OR51V1, F7A6Z6_ORNAN, F7A5Y0_ORNAN, MAS1, F7FVS4_ORNAN, LOC100093045, F6XCP0_ORNAN, F7CQY9_ORNAN, TRIM13, F7ED81_ORNAN, F7GDF9_ORNAN, F7G5K5_ORNAN, LOC100083090, F6SS47_ORNAN, F6Y5P0_ORNAN, F6QSR0_ORNAN, K7E8X3_ORNAN, K7EDL3_ORNAN -> Mixed, incl. Taste, and Olfactory receptor
F7F8S1_ORNAN, F7FKJ7_ORNAN, F7EPM1_ORNAN, F6W3N2_ORNAN, LOC100093025, OR4C15, LOC100681422, OR4S2, LOC100083188, LOC100682242, LOC100092796, OR51V1, MAS1, F7FVS4_ORNAN, LOC100093045, F6XCP0_ORNAN, F7CQY9_ORNAN, TRIM13, F7ED81_ORNAN, F7GDF9_ORNAN, LOC100083090 -> Mixed, incl. Taste, and Olfactory receptor
F7FKJ7_ORNAN, F7EPM1_ORNAN, F6W3N2_ORNAN, OR4C15, LOC100681422, OR4S2, LOC100083188, LOC100682242, LOC100092796, OR51V1, MAS1, LOC100093045, F6XCP0_ORNAN, F7CQY9_ORNAN, TRIM13, LOC100083090 -> Mixed, incl. Taste, and Angiotensin receptor activity
F7FKJ7_ORNAN, F7EPM1_ORNAN, OR4S2, LOC100083188, LOC100682242, OR51V1, MAS1, LOC100093045, F6XCP0_ORNAN, F7CQY9_ORNAN, TRIM13 -> Mixed, incl. Taste, and Angiotensin receptor activity
F7FKJ7_ORNAN, F7EPM1_ORNAN, MAS1, LOC100093045, F6XCP0_ORNAN, TRIM13 -> Taste, and Angiotensin receptor activity
ELP1, ELP2, F6W0H7_ORNAN, ELP3, K7EGD5_ORNAN -> Elongator holoenzyme complex
F6R8C6_ORNAN, CCDC159, FANCD2OS, LRRC8D, TCIM, F6S7K9_ORNAN, F6T166_ORNAN, HCAR1, HCAR2, F6WEQ2_ORNAN, F6RG57_ORNAN, LOC114807611, CCIN, F7A6Z6_ORNAN, F7A5Y0_ORNAN, F7G5K5_ORNAN, F6SS47_ORNAN, F6Y5P0_ORNAN, F6QSR0_ORNAN, K7E8X3_ORNAN, K7EDL3_ORNAN -> Mostly uncharacterized, incl. Hydroxycarboxylic acid-binding receptors, and Epoxygenase P450 pathway
F6R8C6_ORNAN, FANCD2OS, HCAR1, HCAR2, CCIN, F7G5K5_ORNAN, F6SS47_ORNAN, F6Y5P0_ORNAN, F6QSR0_ORNAN, K7EDL3_ORNAN -> Mixed, incl. Hydroxycarboxylic acid-binding receptors, and Latexin
F6R8C6_ORNAN, HCAR1, HCAR2, CCIN, F6QSR0_ORNAN -> Hydroxycarboxylic acid-binding receptors, and SERTA domain
FANCD2OS, F7G5K5_ORNAN, F6SS47_ORNAN, F6Y5P0_ORNAN, K7EDL3_ORNAN -> Mixed, incl. Latexin, and Negative regulation of interleukin-6 production
CCDC159, LRRC8D, TCIM, F6T166_ORNAN, LOC114807611, F7A5Y0_ORNAN -> Mixed, incl. Epoxygenase P450 pathway, and Pannexin-like TM region of LRRC8
RNASE4, OR10V1, F6YZB3_ORNAN, OR4E2, K7EI30_ORNAN -> Mixed, incl. Pancreatic ribonuclease, and Interferon alpha, beta and delta.
F7EG15_ORNAN, F7DZF0_ORNAN, INPP5F, F6ZWT1_ORNAN, INPP5E, MTMR3, STAP1, PLCD1, PIP4K2A, PIP5K1C, PI4K2B, SACM1L, SYNJ1, F6XY93_ORNAN, HCRTR2, PRKCA, MTMR6, F7CZJ3_ORNAN, PRKCG, PI4K2A, F6RWL6_ORNAN, PLCE1, MTMR2, PRKCE, PLCL2, MTM1, OCRL, HCRTR1, PLCH1, PLCH2, PIP5K1B, FAM102B, F7DAD9_ORNAN, MTMR14, FAM102B-2, PIP4P1, F6RPC2_ORNAN, MTMR8, SYNJ2, MTMR7, PLCD1-2, K7E7E2_ORNAN, K7E833_ORNAN, PIP4K2C, K7ED23_ORNAN, PIP5K1A, K7EFF1_ORNAN, K7EEV1_ORNAN, ENSOANP00000032258, PLCD4, K7EFP7_ORNAN, K7EGY6_ORNAN, PLCZ1 -> Inositol phosphate metabolism, and Phosphatidylinositol phospholipase C activity
F7DZF0_ORNAN, INPP5E, MTMR3, PIP4K2A, PIP5K1C, PI4K2B, SACM1L, SYNJ1, PRKCA, MTMR6, PRKCG, PI4K2A, MTMR2, PRKCE, MTM1, OCRL, PIP5K1B, MTMR14, PIP4P1, MTMR8, SYNJ2, MTMR7, PLCD1-2, PIP4K2C, PIP5K1A, PLCD4, PLCZ1 -> Inositol phosphate metabolism
F7DZF0_ORNAN, INPP5E, MTMR3, PIP4K2A, PIP5K1C, PI4K2B, SACM1L, SYNJ1, MTMR6, PI4K2A, MTMR2, MTM1, OCRL, PIP5K1B, MTMR14, PIP4P1, MTMR8, SYNJ2, MTMR7, PIP4K2C, PIP5K1A -> Inositol phosphate metabolism
INPP5E, PIP4K2A, PIP5K1C, PI4K2B, SACM1L, SYNJ1, PI4K2A, OCRL, PIP5K1B, PIP4P1, SYNJ2, PIP5K1A -> Mixed, incl. Phosphatidylinositol phosphate kinases, and Inositol polyphosphate-related phosphatase
INPP5E, SACM1L, SYNJ1, OCRL, SYNJ2 -> Synaptojanin-1/2, RNA recognition motif, and OCRL1/INPP5B, INPP5c domain
PIP4K2A, PIP5K1C, PIP5K1B, PIP4P1, PIP5K1A -> Phosphatidylinositol phosphate kinases, and Transmembrane protein 55A
MTMR2, MTM1, MTMR14, MTMR8, MTMR7 -> phosphatidylinositol-3,5-bisphosphate 3-phosphatase activity, and phosphatidylinositol-3-phosphatase activity
PRKCA, PRKCG, PRKCE, PLCD1-2, PLCD4, PLCZ1 -> Mixed, incl. Protein kinase C, alpha/beta/gamma types, and Calcium-independent protein kinase C activity
F7EG15_ORNAN, F6ZWT1_ORNAN, STAP1, PLCD1, F6XY93_ORNAN, HCRTR2, F7CZJ3_ORNAN, F6RWL6_ORNAN, PLCE1, PLCL2, HCRTR1, PLCH1, PLCH2, FAM102B, FAM102B-2, F6RPC2_ORNAN, K7E7E2_ORNAN, K7E833_ORNAN, K7ED23_ORNAN, K7EFF1_ORNAN, ENSOANP00000032258, K7EFP7_ORNAN, K7EGY6_ORNAN -> Phosphatidylinositol phospholipase C activity, and Orexin receptor activity
F7EG15_ORNAN, F6ZWT1_ORNAN, PLCD1, F6XY93_ORNAN, F7CZJ3_ORNAN, F6RWL6_ORNAN, PLCE1, PLCH1, PLCH2, F6RPC2_ORNAN, K7E7E2_ORNAN, K7ED23_ORNAN, K7EFF1_ORNAN, ENSOANP00000032258, K7EFP7_ORNAN, K7EGY6_ORNAN -> Phosphatidylinositol phospholipase C activity
F7EG15_ORNAN, F6RWL6_ORNAN, PLCH1, PLCH2, F6RPC2_ORNAN -> Calcium-dependent phospholipase C activity, and 1-phosphatidylinositol 4,5-bisphosphate phosphodiesterase eta-2, catalytic domain
PLCE1, K7ED23_ORNAN, K7EFF1_ORNAN, ENSOANP00000032258, K7EFP7_ORNAN, K7EGY6_ORNAN -> Diacylglycerol biosynthetic process, and Phosphatidylinositol phospholipase C activity
FIG4, VAC14, WDR91, PIKFYVE, WDR81, DIPK2A, F7DJ48_ORNAN, K7E7J2_ORNAN, K7E8K9_ORNAN, K7E9X0_ORNAN, K7ECB3_ORNAN -> 1-phosphatidylinositol-3-phosphate 5-kinase activity, and phosphatidylinositol-3,5-bisphosphate 5-phosphatase activity
PIKFYVE, F7DJ48_ORNAN, K7E7J2_ORNAN, K7E8K9_ORNAN, K7E9X0_ORNAN -> 1-phosphatidylinositol-5-kinase activity
INPP5J, ITPKA, ITPKB, IP6K2, INPP5K, IPMK, F7DSN4_ORNAN, ITPK1, MINPP1, IP6K1, IP6K3, F6YF40_ORNAN, IPPK, K7EA74_ORNAN, PPIP5K1 -> Inositol phosphate biosynthetic process, and SKICH domain
INPP5J, ITPKA, ITPKB, INPP5K, ITPK1, MINPP1 -> Inositol trisphosphate kinase activity, and SKICH domain
IP6K2, IP6K1, IP6K3, F6YF40_ORNAN, PPIP5K1 -> Inositol hexakisphosphate 5-kinase activity
DPH1, F6U9V8_ORNAN, DPH5, DPH2, DPH6 -> Peptidyl-diphthamide metabolic process
F7AQY1_ORNAN, F7BK16_ORNAN, F6XV86_ORNAN, SBF2, RAB21, F6ZIA9_ORNAN, MTMR12, DGCR2, MTMR1, F6WZ52_ORNAN, MTMR4, ZDHHC8, K7ED26_ORNAN, ZDHHC5, K7EDG3_ORNAN, K7EE29_ORNAN, K7EE37_ORNAN, K7EET4_ORNAN -> Mixed, incl. Myotubularin family, and Myotubularin protein
F6XV86_ORNAN, SBF2, RAB21, MTMR12, MTMR1, MTMR4, K7ED26_ORNAN, K7EE29_ORNAN, K7EE37_ORNAN, K7EET4_ORNAN -> Myotubularin family, and Myotubularin protein
F6XV86_ORNAN, SBF2, RAB21, K7ED26_ORNAN, K7EE37_ORNAN -> Myotubularin protein , and Myotubularin-related protein 13, PH-GRAM domain
F7AQY1_ORNAN, F7BK16_ORNAN, DGCR2, F6WZ52_ORNAN, ZDHHC8, ZDHHC5 -> Mixed, incl. Lateral sprouting from an epithelium, and Regulation of protein localization to phagocytic vesicle
F7F3X7_ORNAN, F6WPV1_ORNAN, FRMPD4, SLC25A53, GPSM2, LIMA1, F7CZQ9_ORNAN, ANKRD54, CCDC160, ZNF639, F7BQE8_ORNAN, GPSM1, F7FI40_ORNAN, F7FNH6_ORNAN, FRMPD3, F6Z486_ORNAN, F7EYF9_ORNAN, F6RNF7_ORNAN, INSC, K7E829_ORNAN, HUWE1-2, NUMA1, K7EFI2_ORNAN, K7EGE4_ORNAN -> Mixed, incl. Regulation of protein localization to cell cortex, and Inscuteable
F7F3X7_ORNAN, F6WPV1_ORNAN, FRMPD4, SLC25A53, GPSM2, CCDC160, F7BQE8_ORNAN, GPSM1, F7FI40_ORNAN, F7FNH6_ORNAN, FRMPD3, F6Z486_ORNAN, F7EYF9_ORNAN, F6RNF7_ORNAN, INSC, HUWE1-2, NUMA1, K7EFI2_ORNAN, K7EGE4_ORNAN -> Mixed, incl. Lateral cell cortex, and Inscuteable
F7F3X7_ORNAN, F6WPV1_ORNAN, GPSM2, GPSM1, F7FI40_ORNAN, F7FNH6_ORNAN, F7EYF9_ORNAN, INSC, NUMA1, K7EFI2_ORNAN, K7EGE4_ORNAN -> Lateral cell cortex, and Inscuteable
GPSM2, F7FNH6_ORNAN, INSC, NUMA1, K7EGE4_ORNAN -> Lateral cell cortex, and Inscuteable
FRMPD4, SLC25A53, CCDC160, F7BQE8_ORNAN, HUWE1-2 -> Mixed, incl. NAD transmembrane transport, and FERM and PDZ domain-containing protein 1/3/4, FERM domain C-lobe
